EMBL GEMs Candidatus Vesicomyosocius okutanii HA: Anaplerotic Reactions
Organism: Candidatus Vesicomyosocius okutanii HA
3 reactions and 3 genes.
The model file names no subsystems; reactions are grouped by the subsystem or pathway that their identifiers have in BiGG, VMH, KEGG or MetaCyc, so a group may be only a fragment of its pathway.

- L-Malate + NAD+ → CO2 + NADH + Pyruvate in the cytosol. Malic enzyme (NAD) (EC 1.1.1.39), encoded by WP_011930125.1.
- H2O + Diphosphate → H+ + 2 Phosphate in the cytosol. Inorganic diphosphatase (EC 3.6.1.1), encoded by WP_011929738.1 or WP_011930192.1.
- H2O + Inorganic triphosphate → H+ + Phosphate + Diphosphate in the cytosol. Inorganic triphosphatase (EC 3.6.1.25), encoded by WP_011930192.1.

Genes: WP_011930125.1, WP_011929738.1, WP_011930192.1